MapMan bin: Protein translocation > mitochondrion > outer mitochondrion membrane TOM translocation system
Species: Solanum tuberosum
Database: MapMan bin assignment (PLAZA 5.0)
Identifier: 23.2.1
Parent bin: Protein translocation > mitochondrion
Child terms with annotated genes: Protein translocation > mitochondrion > outer mitochondrion membrane TOM translocation system > component Tom5 (1); Protein translocation > mitochondrion > outer mitochondrion membrane TOM translocation system > component Tom6 (2); Protein translocation > mitochondrion > outer mitochondrion membrane TOM translocation system > component Tom7 (2); Protein translocation > mitochondrion > outer mitochondrion membrane TOM translocation system > component Tom22 (1); Protein translocation > mitochondrion > outer mitochondrion membrane TOM translocation system > component Tom20 (4); Protein translocation > mitochondrion > outer mitochondrion membrane TOM translocation system > component Tom40 (1)

Protein translocation > mitochondrion > outer mitochondrion membrane TOM translocation system > component Tom5 (1):
LOC102588769

Protein translocation > mitochondrion > outer mitochondrion membrane TOM translocation system > component Tom6 (2):
- LOC102590635 (mitochondrial import receptor subunit TOM6 homolog)
- PGSC0003DMG400008250

Protein translocation > mitochondrion > outer mitochondrion membrane TOM translocation system > component Tom7 (2):
LOC102589165, PGSC0003DMG400021021

Protein translocation > mitochondrion > outer mitochondrion membrane TOM translocation system > component Tom22 (1):
- LOC102602631 (mitochondrial import receptor subunit TOM9-2-like)

Protein translocation > mitochondrion > outer mitochondrion membrane TOM translocation system > component Tom20 (4):
- LOC102605121 (mitochondrial import receptor subunit TOM20-like)
- LOC102588994 (mitochondrial import receptor subunit TOM20-like)
- PGSC0003DMG400019117
- LOC102589314 (mitochondrial import receptor subunit TOM20-like)

Protein translocation > mitochondrion > outer mitochondrion membrane TOM translocation system > component Tom40 (1):
PGSC0003DMG402020176
